A KEGG organism pathway
Organism: Vreelandella aquamarina Althf1 (Prokaryotes > Bacteria > other Gammaproteobacteria > Vreelandella)
Genes are placed on KEGG's reference pathway by orthology. The organism may not use every step.

## Reactions
Acrylamide => Acrylic acid. Acrylic acid + Ammonia <=> Acrylamide + H2O (R05551, EC 3.5.1.4). Catalysed by amidase: amiE (HAALTHF_12470n), HAALTHF_12510n.
2-Phenylacetamide => Phenylacetic acid. 2-Phenylacetamide + H2O <=> Phenylacetic acid + Ammonia (R02540, EC 3.5.1.4). Catalysed by amidase: amiE, HAALTHF_12510n.
Phenylacetonitrile => Phenylacetic acid. Phenylacetonitrile + 2 H2O <=> Phenylacetic acid + Ammonia (R07855, EC 3.5.5.1). Catalysed by nitrilase: HAALTHF_26200n, HAALTHF_26210n.

The pathway described above: Styrene degradation - Vreelandella aquamarina Althf1
KEGG pathway haxi00643
Class: Metabolism > Xenobiotics biodegradation and metabolism
